Fatty acid biosynthesis in Leptotrombidium deliense

Class: Lipid metabolism. Proteins placed by automatic annotation (unreviewed entries).

Member: very-long-chain (3R)-3-hydroxyacyl-CoA dehydratase (EC 4.2.1.134). Genes: B4U80_10678 (A0A443S1R2), B4U80_11057 (A0A443S6H6), B4U80_07403 (A0A443SUM3)
  a very-long-chain (3R)-3-hydroxyacyl-CoA = a very-long-chain (2E)-enoyl-CoA + H2O [RHEA:45812]
Other members. Genes: B4U80_01471 (A0A443S4L2), B4U80_03128 (A0A443SNA8)
